MapMan bin: Protein biosynthesis > organelle machinery > plastidial ribosome biogenesis > small ribosomal subunit proteome > component cS23
Species: Cucumis sativus
Database: MapMan bin assignment (MapMan store resource 536)
Identifier: 17.6.2.3.23
Parent bin: Protein biosynthesis > organelle machinery > plastidial ribosome biogenesis > small ribosomal subunit proteome

Genes assigned to this bin (1):
- csav3_3g020570
